A KEGG organism pathway
Organism: Shewanella livingstonensis (Prokaryotes > Bacteria > other Gammaproteobacteria > Shewanella)
The steps and any description are KEGG's general ones. This genome's genes are matched to them by orthology.

[Reactions]
Phenol => 4-Hydroxybenzoate. 4-Hydroxybenzoate <=> Phenol + CO2 (R01238, EC 4.1.1.61). Catalysed by flavin prenyltransferase: EGC82_04745.
Benzamide => Benzoate. Benzamide + H2O <=> Benzoate + Ammonia (R05590, EC 3.5.1.4). Catalysed by amidase: EGC82_12365.

Name of this pathway: Aminobenzoate degradation - Shewanella livingstonensis
KEGG pathway slj00627
Class: Metabolism > Xenobiotics biodegradation and metabolism
